D-Amino acid metabolism - Clostridium caseinilyticum
KEGG pathway ccak00470
Organism: Clostridium caseinilyticum (Prokaryotes > Bacteria > Clostridia > Clostridium)
Projected from a reference pathway through KEGG orthologs, so not all of it need apply to this organism.
Only part of this genome's gene assignments is listed here.
Class: Metabolism > Metabolism of other amino acids

[Reactions]
- L-Alanine <=> D-Alanine (R00401, EC 5.1.1.1). Catalysed by alanine racemase: alr (ACFLKC_01240), alr (ACFLKC_16360).
- D-Alanine => O-D-Alanyl-poly(ribitol phosphate). ATP + D-Alanine + Poly(ribitol phosphate) <=> AMP + Diphosphate + O-D-Alanyl-poly(ribitol phosphate) (R02718, EC 6.1.1.13). Catalysed by D-alanine--poly(phosphoribitol) ligase subunit 1: dltA (ACFLKC_14730); D-alanine--poly(phosphoribitol) ligase subunit 2: dltC (ACFLKC_14720).
- D-Glutamine => D-Glutamate. D-Glutamine + H2O <=> D-Glutamate + Ammonia (R01579, EC 3.5.1.2). Catalysed by glutaminase: glsA (ACFLKC_12485).
- D-Glutamate => UDP-N-acetylmuramoyl-L-alanyl-D-glutamate. ATP + UDP-N-acetylmuramoyl-L-alanine + D-Glutamate <=> ADP + Orthophosphate + UDP-N-acetylmuramoyl-L-alanyl-D-glutamate (R02783, EC 6.3.2.9). Catalysed by UDP-N-acetylmuramoylalanine--D-glutamate ligase: murD (ACFLKC_17050).
- L-Glutamate <=> D-Glutamate (R00260, EC 5.1.1.3). Catalysed by glutamate racemase: murI (ACFLKC_17320).
- L-Ornithine <=> D-Ornithine (R00672, EC 5.1.1.12). Catalysed by ornithine racemase: orr (ACFLKC_08815).
- D-Proline => 5-Aminopentanoate. 5-Aminopentanoate <=> D-Proline (R02825, EC 1.21.4.1). Catalysed by D-proline reductase (dithiol) PrdB: prdB (ACFLKC_11080), prdB (ACFLKC_11145), prdB (ACFLKC_17385).
- LL-2,6-Diaminoheptanedioate <=> meso-2,6-Diaminoheptanedioate (R02735, EC 5.1.1.7). Catalysed by diaminopimelate epimerase: dapF (ACFLKC_08440).
- meso-2,6-Diaminoheptanedioate => L-Lysine. meso-2,6-Diaminoheptanedioate <=> L-Lysine + CO2 (R00451, EC 4.1.1.20). Catalysed by diaminopimelate decarboxylase: lysA (ACFLKC_15930).
